# Purine metabolism - Tetrapisispora phaffii
KEGG pathway tpf00230
Organism: Tetrapisispora phaffii (Eukaryotes > Fungi > Ascomycetes > Saccharomycetes)
Genes are placed on KEGG's reference pathway by orthology. The organism may not use every step.
Class: Metabolism > Nucleotide metabolism

[De novo purine biosynthesis, PRPP + glutamine => IMP (module M00048, complete in this genome)]
1) 5-Phospho-alpha-D-ribose 1-diphosphate + L-Glutamine => 5-Phosphoribosylamine. 5-Phosphoribosylamine + Diphosphate + L-Glutamate <=> L-Glutamine + 5-Phospho-alpha-D-ribose 1-diphosphate + H2O (R01072, EC 2.4.2.14). Catalysed by amidophosphoribosyltransferase: TPHA0A05550 (TPHA_0A05550).
2) 5-Phosphoribosylamine => 5'-Phosphoribosylglycinamide. ATP + 5-Phosphoribosylamine + Glycine <=> ADP + Orthophosphate + 5'-Phosphoribosylglycinamide (R04144, EC 6.3.4.13). Catalysed by phosphoribosylamine--glycine ligase / phosphoribosylformylglycinamidine cyclo-ligase: TPHA0N01260 (TPHA_0N01260).
3) 5'-Phosphoribosylglycinamide => 5'-Phosphoribosyl-N-formylglycinamide. 10-Formyltetrahydrofolate + 5'-Phosphoribosylglycinamide <=> Tetrahydrofolate + 5'-Phosphoribosyl-N-formylglycinamide (R04325, EC 2.1.2.2). Catalysed by phosphoribosylglycinamide formyltransferase: TPHA0J02960 (TPHA_0J02960).
4) 5'-Phosphoribosyl-N-formylglycinamide => 2-(Formamido)-N1-(5'-phosphoribosyl)acetamidine. ATP + 5'-Phosphoribosyl-N-formylglycinamide + L-Glutamine + H2O <=> ADP + Orthophosphate + 2-(Formamido)-N1-(5'-phosphoribosyl)acetamidine + L-Glutamate (R04463, EC 6.3.5.3). Catalysed by phosphoribosylformylglycinamidine synthase: TPHA0B00970 (TPHA_0B00970).
5) 2-(Formamido)-N1-(5'-phosphoribosyl)acetamidine => Aminoimidazole ribotide. ATP + 2-(Formamido)-N1-(5'-phosphoribosyl)acetamidine <=> ADP + Orthophosphate + Aminoimidazole ribotide (R04208, EC 6.3.3.1). Catalysed by phosphoribosylamine--glycine ligase / phosphoribosylformylglycinamidine cyclo-ligase: TPHA0N01260.
6) Aminoimidazole ribotide => 5-Carboxyamino-1-(5-phospho-D-ribosyl)imidazole. Reaction R07404. No gene is listed for this step.
7) 5-Carboxyamino-1-(5-phospho-D-ribosyl)imidazole <=> 1-(5-Phospho-D-ribosyl)-5-amino-4-imidazolecarboxylate. Reaction R07405. No gene is listed for this step.
* Alternative to steps 6-7: Aminoimidazole ribotide <=> 1-(5-Phospho-D-ribosyl)-5-amino-4-imidazolecarboxylate. 1-(5-Phospho-D-ribosyl)-5-amino-4-imidazolecarboxylate <=> Aminoimidazole ribotide + CO2 (R04209, EC 4.1.1.21). Catalysed by phosphoribosylaminoimidazole carboxylase: TPHA0J02670 (TPHA_0J02670).
8) 1-(5-Phospho-D-ribosyl)-5-amino-4-imidazolecarboxylate <=> 1-(5'-Phosphoribosyl)-5-amino-4-(N-succinocarboxamide)-imidazole. ATP + 1-(5-Phospho-D-ribosyl)-5-amino-4-imidazolecarboxylate + L-Aspartate <=> ADP + Orthophosphate + 1-(5'-Phosphoribosyl)-5-amino-4-(N-succinocarboxamide)-imidazole (R04591, EC 6.3.2.6). Catalysed by phosphoribosylaminoimidazole-succinocarboxamide synthase: TPHA0H00740 (TPHA_0H00740).
9) 1-(5'-Phosphoribosyl)-5-amino-4-(N-succinocarboxamide)-imidazole <=> 1-(5'-Phosphoribosyl)-5-amino-4-imidazolecarboxamide. 1-(5'-Phosphoribosyl)-5-amino-4-(N-succinocarboxamide)-imidazole <=> Fumarate + 1-(5'-Phosphoribosyl)-5-amino-4-imidazolecarboxamide (R04559, EC 4.3.2.2). Catalysed by adenylosuccinate lyase: TPHA0B01040 (TPHA_0B01040).
10) 1-(5'-Phosphoribosyl)-5-amino-4-imidazolecarboxamide => 1-(5'-Phosphoribosyl)-5-formamido-4-imidazolecarboxamide. 10-Formyltetrahydrofolate + 1-(5'-Phosphoribosyl)-5-amino-4-imidazolecarboxamide <=> Tetrahydrofolate + 1-(5'-Phosphoribosyl)-5-formamido-4-imidazolecarboxamide (R04560, EC 2.1.2.3). Catalysed by phosphoribosylaminoimidazolecarboxamide formyltransferase / IMP cyclohydrolase: TPHA0G02300 (TPHA_0G02300), TPHA0G02760 (TPHA_0G02760).
11) 1-(5'-Phosphoribosyl)-5-formamido-4-imidazolecarboxamide <=> IMP. IMP + H2O <=> 1-(5'-Phosphoribosyl)-5-formamido-4-imidazolecarboxamide (R01127, EC 3.5.4.10). Catalysed by phosphoribosylaminoimidazolecarboxamide formyltransferase / IMP cyclohydrolase: TPHA0G02300, TPHA0G02760.

[Adenine ribonucleotide biosynthesis, IMP => ADP,ATP (module M00049, complete in this genome)]
1) IMP => N6-(1,2-Dicarboxyethyl)-AMP. GTP + IMP + L-Aspartate <=> GDP + Orthophosphate + N6-(1,2-Dicarboxyethyl)-AMP (R01135, EC 6.3.4.4). Catalysed by adenylosuccinate synthase: TPHA0O01870 (TPHA_0O01870).
2) N6-(1,2-Dicarboxyethyl)-AMP => AMP. N6-(1,2-Dicarboxyethyl)-AMP <=> Fumarate + AMP (R01083, EC 4.3.2.2). Catalysed by adenylosuccinate lyase: TPHA0B01040.
3) AMP <=> ADP. ATP + AMP <=> 2 ADP (R00127, EC 2.7.4.3). Catalysed by adenylate kinase: TPHA0L01120 (TPHA_0L01120); adenylate kinase: TPHA0F02950 (TPHA_0F02950). Alternatively: Nucleoside triphosphate + AMP <=> NDP + ADP (R00333, EC 2.7.4.10). Catalysed by nucleoside-triphosphate--adenylate kinase: TPHA0A01930 (TPHA_0A01930).
4) ADP <=> ATP. ATP + NDP <=> ADP + Nucleoside triphosphate (R00331, EC 2.7.4.6). Catalysed by nucleoside-diphosphate kinase: TPHA0C02550 (TPHA_0C02550).

[Guanine ribonucleotide biosynthesis, IMP => GDP,GTP (module M00050, complete in this genome)]
1) IMP => Xanthosine 5'-phosphate. IMP + NAD+ + H2O <=> Xanthosine 5'-phosphate + NADH + H+ (R01130, EC 1.1.1.205). Catalysed by IMP dehydrogenase: TPHA0B00580 (TPHA_0B00580).
2) Xanthosine 5'-phosphate => GMP. ATP + Xanthosine 5'-phosphate + Ammonia <=> AMP + Diphosphate + GMP (R01230, EC 6.3.5.2). Catalysed by GMP synthase (glutamine-hydrolysing): TPHA0G01370 (TPHA_0G01370). Alternatively: ATP + Xanthosine 5'-phosphate + L-Glutamine + H2O <=> AMP + Diphosphate + GMP + L-Glutamate (R01231, EC 6.3.5.2). Catalysed by GMP synthase (glutamine-hydrolysing): TPHA0G01370.
3) GMP <=> GDP. ATP + GMP <=> ADP + GDP (R00332, EC 2.7.4.8). Catalysed by guanylate kinase: TPHA0K00320 (TPHA_0K00320).
4) GDP <=> GTP. ATP + GDP <=> ADP + GTP (R00330, EC 2.7.4.6). Catalysed by nucleoside-diphosphate kinase: TPHA0C02550.

[Deoxyribonucleotide biosynthesis, ADP/GDP/CDP/UDP => dATP/dGTP/dCTP/dUTP (module M00053, complete in this genome)]
1) ADP => dADP. dADP + Thioredoxin disulfide + H2O <=> Thioredoxin + ADP (R02017, EC 1.17.4.1). Catalysed by ribonucleoside-diphosphate reductase subunit M1: TPHA0J00970 (TPHA_0J00970), TPHA0K00840 (TPHA_0K00840); ribonucleoside-diphosphate reductase subunit M2: TPHA0E03210 (TPHA_0E03210), TPHA0E03220 (TPHA_0E03220), TPHA0N00550 (TPHA_0N00550), TPHA0N00560 (TPHA_0N00560).
2) dADP <=> dATP. ATP + dADP <=> ADP + dATP (R01137, EC 2.7.4.6). Catalysed by nucleoside-diphosphate kinase: TPHA0C02550.
3) New starting compound: GDP => dGDP. dGDP + Thioredoxin disulfide + H2O <=> GDP + Thioredoxin (R02019, EC 1.17.4.1). Catalysed by ribonucleoside-diphosphate reductase subunit M1: TPHA0J00970, TPHA0K00840; ribonucleoside-diphosphate reductase subunit M2: TPHA0E03210, TPHA0E03220, TPHA0N00550, TPHA0N00560.
4) dGDP <=> dGTP. ATP + dGDP <=> ADP + dGTP (R01857, EC 2.7.4.6). Catalysed by nucleoside-diphosphate kinase: TPHA0C02550.
5) New starting compound: CDP => dCDP. dCDP + Thioredoxin disulfide + H2O <=> Thioredoxin + CDP (R02024, EC 1.17.4.1). Catalysed by ribonucleoside-diphosphate reductase subunit M1: TPHA0J00970, TPHA0K00840; ribonucleoside-diphosphate reductase subunit M2: TPHA0E03210, TPHA0E03220, TPHA0N00550, TPHA0N00560.
6) dCDP => dCTP. ATP + dCDP <=> ADP + dCTP (R02326, EC 2.7.4.6). Catalysed by nucleoside-diphosphate kinase: TPHA0C02550.
7) New starting compound: UDP => dUDP. dUDP + Thioredoxin disulfide + H2O <=> Thioredoxin + UDP (R02018, EC 1.17.4.1). Catalysed by ribonucleoside-diphosphate reductase subunit M1: TPHA0J00970, TPHA0K00840; ribonucleoside-diphosphate reductase subunit M2: TPHA0E03210, TPHA0E03220, TPHA0N00550, TPHA0N00560.
8) dUDP => dUTP. ATP + dUDP <=> ADP + dUTP (R02331, EC 2.7.4.6). Catalysed by nucleoside-diphosphate kinase: TPHA0C02550.

[Guanine ribonucleotide degradation, GMP => Urate (module M00959, partly present)]
1) GMP => Guanosine. Reaction R01227. No gene is listed for this step.
2) Guanosine <=> Guanine. Guanosine + Orthophosphate <=> Guanine + alpha-D-Ribose 1-phosphate (R02147, EC 2.4.2.1). Catalysed by purine-nucleoside phosphorylase: TPHA0F02880 (TPHA_0F02880).
3) Guanine => Xanthine. Guanine + H2O <=> Xanthine + Ammonia (R01676, EC 3.5.4.3). Catalysed by guanine deaminase: TPHA0O01900 (TPHA_0O01900).
4) Xanthine => Urate. Reaction R02103 or R02107. No gene is listed for this step.

[Further reactions]
* AMP => IMP. AMP + H2O <=> IMP + Ammonia (R00181, EC 3.5.4.6). Catalysed by AMP deaminase: TPHA0K00260 (TPHA_0K00260).
* IMP => Inosine. IMP + H2O <=> Inosine + Orthophosphate (R01126, EC 3.1.3.99, 3.1.3.-). Catalysed by IMP and pyridine-specific 5'-nucleotidase: TPHA0J02930 (TPHA_0J02930).
* Inosine <=> Hypoxanthine. Inosine + Orthophosphate <=> Hypoxanthine + alpha-D-Ribose 1-phosphate (R01863, EC 2.4.2.1). Catalysed by purine-nucleoside phosphorylase: TPHA0F02880.
* D-Ribose 5-phosphate => 5-Phospho-alpha-D-ribose 1-diphosphate. ATP + D-Ribose 5-phosphate <=> AMP + 5-Phospho-alpha-D-ribose 1-diphosphate (R01049, EC 2.7.6.1). Catalysed by ribose-phosphate pyrophosphokinase: TPHA0B02060 (TPHA_0B02060), TPHA0G03580 (TPHA_0G03580), TPHA0P00650 (TPHA_0P00650), TPHA0P00690 (TPHA_0P00690).
* 1-(5'-Phosphoribosyl)-5-amino-4-imidazolecarboxamide <=> 5-Amino-4-imidazolecarboxyamide. 1-(5'-Phosphoribosyl)-5-amino-4-imidazolecarboxamide + Diphosphate <=> 5-Amino-4-imidazolecarboxyamide + 5-Phospho-alpha-D-ribose 1-diphosphate (R04378, EC 2.4.2.7). Catalysed by adenine phosphoribosyltransferase: TPHA0D02560 (TPHA_0D02560).
* Adenine => Hypoxanthine. Adenine + H2O <=> Hypoxanthine + Ammonia (R01244, EC 3.5.4.2). Catalysed by adenine deaminase: TPHA0O01510 (TPHA_0O01510).
* Hypoxanthine => IMP. IMP + Diphosphate <=> Hypoxanthine + 5-Phospho-alpha-D-ribose 1-diphosphate (R01132, EC 2.4.2.8). Catalysed by hypoxanthine phosphoribosyltransferase: TPHA0J02890 (TPHA_0J02890).
* Adenine <=> Deoxyadenosine. Deoxyadenosine + Orthophosphate <=> Adenine + 2-Deoxy-D-ribose 1-phosphate (R02557, EC 2.4.2.1). Catalysed by purine-nucleoside phosphorylase: TPHA0F02880.
* dAMP <=> dADP. ATP + dAMP <=> ADP + dADP (R01547, EC 2.7.4.3). Catalysed by adenylate kinase: TPHA0L01120; adenylate kinase: TPHA0F02950.
* dAMP <=> Deoxyadenosine. dAMP + H2O <=> Deoxyadenosine + Orthophosphate (R02088, EC 3.1.3.89). Catalysed by 5'-deoxynucleotidase: TPHA0J02040 (TPHA_0J02040).
* Deoxyinosine <=> Hypoxanthine. Deoxyinosine + Orthophosphate <=> Hypoxanthine + 2-Deoxy-D-ribose 1-phosphate (R02748, EC 2.4.2.1). Catalysed by purine-nucleoside phosphorylase: TPHA0F02880.
* AMP <=> Adenine. AMP + Diphosphate <=> Adenine + 5-Phospho-alpha-D-ribose 1-diphosphate (R00190, EC 2.4.2.7). Catalysed by adenine phosphoribosyltransferase: TPHA0D02560.
* Adenosine <=> AMP. ATP + Adenosine <=> ADP + AMP (R00185, EC 2.7.1.20). Catalysed by adenosine kinase: TPHA0I03010 (TPHA_0I03010).
* Adenosine <=> Adenine. Adenosine + Orthophosphate <=> Adenine + alpha-D-Ribose 1-phosphate (R01561, EC 2.4.2.1). Catalysed by purine-nucleoside phosphorylase: TPHA0F02880.
* Xanthine => Xanthosine 5'-phosphate. Xanthosine 5'-phosphate + Diphosphate <=> Xanthine + 5-Phospho-alpha-D-ribose 1-diphosphate (R02142, EC 2.4.2.8). Catalysed by hypoxanthine phosphoribosyltransferase: TPHA0J02890.
* Xanthosine <=> Xanthine. Xanthosine + Orthophosphate <=> Xanthine + alpha-D-Ribose 1-phosphate (R02297, EC 2.4.2.1). Catalysed by purine-nucleoside phosphorylase: TPHA0F02880.
* ADP => AMP. ADP + H2O <=> AMP + Orthophosphate (R00122, EC 3.6.1.5). Catalysed by Golgi apyrase: TPHA0L00770 (TPHA_0L00770).
* ADP => P1,P4-Bis(5'-adenosyl)tetraphosphate. ADP + ATP <=> Orthophosphate + P1,P4-Bis(5'-adenosyl)tetraphosphate (R00126, EC 2.7.7.53). Catalysed by sulfate adenylyltransferase (ADP) / ATP adenylyltransferase: TPHA0B04890 (TPHA_0B04890), TPHA0E03900 (TPHA_0E03900).
* ATP => ADP. ATP + H2O <=> ADP + Orthophosphate (R00086, EC 3.6.1.5). Catalysed by Golgi apyrase: TPHA0L00770.
* ATP => 3',5'-Cyclic AMP. ATP <=> 3',5'-Cyclic AMP + Diphosphate (R00089, EC 4.6.1.1). Catalysed by adenylate cyclase: TPHA0N00680 (TPHA_0N00680).
* 3',5'-Cyclic AMP => AMP. 3',5'-Cyclic AMP + H2O <=> AMP (R00191, EC 3.1.4.17). Catalysed by 3',5'-cyclic-nucleotide phosphodiesterase: TPHA0G03680 (TPHA_0G03680), TPHA0H02950 (TPHA_0H02950).
* Guanine => GMP. GMP + Diphosphate <=> Guanine + 5-Phospho-alpha-D-ribose 1-diphosphate (R01229, EC 2.4.2.8). Catalysed by hypoxanthine phosphoribosyltransferase: TPHA0J02890.
* GDP => GMP. GDP + H2O <=> GMP + Orthophosphate (R00328, EC 3.6.1.5). Catalysed by Golgi apyrase: TPHA0L00770.
* dGTP => dGMP. dGTP + H2O <=> dGMP + Diphosphate (R01855, EC 3.6.1.-). Catalysed by XTP/dITP diphosphohydrolase: TPHA0O00210 (TPHA_0O00210).
* dGMP <=> Deoxyguanosine. dGMP + H2O <=> Deoxyguanosine + Orthophosphate (R01968, EC 3.1.3.89). Catalysed by 5'-deoxynucleotidase: TPHA0J02040.
* dGMP <=> dGDP. ATP + dGMP <=> ADP + dGDP (R02090, EC 2.7.4.8). Catalysed by guanylate kinase: TPHA0K00320.
* N6-Succino-2-amino-2'-deoxyadenylate => dZMP. N6-Succino-2-amino-2'-deoxyadenylate <=> dZMP + Fumarate (R12851, EC 4.3.2.2). Catalysed by adenylosuccinate lyase: TPHA0B01040.
* dZMP => dZDP. dZMP + ATP <=> dZDP + ADP (R12852, EC 2.7.4.8). Catalysed by guanylate kinase: TPHA0K00320.
* dZDP => dZTP. dZDP + ATP <=> dZTP + ADP (R12853, EC 2.7.4.6). Catalysed by nucleoside-diphosphate kinase: TPHA0C02550.
* Deoxyguanosine <=> Guanine. Deoxyguanosine + Orthophosphate <=> Guanine + 2-Deoxy-D-ribose 1-phosphate (R01969, EC 2.4.2.1). Catalysed by purine-nucleoside phosphorylase: TPHA0F02880.
* GTP => GDP. GTP + H2O <=> GDP + Orthophosphate (R00335, EC 3.6.1.5). Catalysed by Golgi apyrase: TPHA0L00770.
* Guanosine 3'-diphosphate 5'-triphosphate <=> Guanosine 3',5'-bis(diphosphate). Guanosine 3'-diphosphate 5'-triphosphate + H2O <=> Guanosine 3',5'-bis(diphosphate) + Orthophosphate (R03409, EC 3.6.1.11). Catalysed by exopolyphosphatase: TPHA0B00310 (TPHA_0B00310).
* GTP => 3',5'-Cyclic GMP. GTP <=> 3',5'-Cyclic GMP + Diphosphate (R00434, EC 4.6.1.1). Catalysed by adenylate cyclase: TPHA0N00680.
* 3',5'-Cyclic GMP => GMP. 3',5'-Cyclic GMP + H2O <=> GMP (R01234, EC 3.1.4.17). Catalysed by 3',5'-cyclic-nucleotide phosphodiesterase: TPHA0G03680, TPHA0H02950.
* P1,P3-Bis(5'-adenosyl) triphosphate => ADP. P1,P3-Bis(5'-adenosyl) triphosphate + H2O <=> ADP + AMP (R00187, EC 3.6.1.29). Catalysed by bis(5'-adenosyl)-triphosphatase: TPHA0D01910 (TPHA_0D01910).
* ITP => IDP. ITP + H2O <=> IDP + Orthophosphate (R00719, EC 3.6.1.5). Catalysed by Golgi apyrase: TPHA0L00770.
* IDP <=> ITP. ATP + IDP <=> ADP + ITP (R00722, EC 2.7.4.6). Catalysed by nucleoside-diphosphate kinase: TPHA0C02550.
* ITP => IMP. ITP + H2O <=> IMP + Diphosphate (R00720, EC 3.6.1.66). Catalysed by XTP/dITP diphosphohydrolase: TPHA0O00210.
* IDP => IMP. IDP + H2O <=> IMP + Orthophosphate (R00961, EC 3.6.1.5). Catalysed by Golgi apyrase: TPHA0L00770.
* ADP-ribose => D-Ribose 5-phosphate. ADP-ribose + H2O <=> AMP + D-Ribose 5-phosphate (R01054, EC 3.6.1.13, 3.6.1.-). Catalysed by ADP-ribose diphosphatase: TPHA0M01610 (TPHA_0M01610).
* alpha-D-Ribose 1-phosphate <=> D-Ribose 5-phosphate (R01057, EC 5.4.2.2). Catalysed by phosphoglucomutase: TPHA0G02470 (TPHA_0G02470), TPHA0G02900 (TPHA_0G02900), TPHA0I00250 (TPHA_0I00250).
* XTP => Xanthosine 5'-phosphate. XTP + H2O <=> Xanthosine 5'-phosphate + Diphosphate (R02720, EC 3.6.1.66). Catalysed by XTP/dITP diphosphohydrolase: TPHA0O00210.
* dIDP <=> dITP. ATP + dIDP <=> ADP + dITP (R03530, EC 2.7.4.6). Catalysed by nucleoside-diphosphate kinase: TPHA0C02550.
* dITP => 2'-Deoxyinosine 5'-phosphate. dITP + H2O <=> 2'-Deoxyinosine 5'-phosphate + Diphosphate (R03531, EC 3.6.1.66). Catalysed by XTP/dITP diphosphohydrolase: TPHA0O00210.
* Sulfate => Adenylyl sulfate. ATP + Sulfate <=> Diphosphate + Adenylyl sulfate (R00529, EC 2.7.7.4). Catalysed by sulfate adenylyltransferase: TPHA0A04730 (TPHA_0A04730).
* Adenylyl sulfate => 3'-Phosphoadenylyl sulfate. ATP + Adenylyl sulfate <=> ADP + 3'-Phosphoadenylyl sulfate (R00509, EC 2.7.1.25). Catalysed by adenylylsulfate kinase: TPHA0C04100 (TPHA_0C04100).
* Adenylyl sulfate => P1,P4-Bis(5'-adenosyl)tetraphosphate. Adenylyl sulfate + ATP <=> Sulfate + P1,P4-Bis(5'-adenosyl)tetraphosphate (R01618, EC 2.7.7.53). Catalysed by sulfate adenylyltransferase (ADP) / ATP adenylyltransferase: TPHA0B04890, TPHA0E03900.

[Compounds on the reference map, across all species]
ATP; ADP; CO2; Ammonia; AMP; GDP; Glycine; DNA; GTP; RNA; Glyoxylate; 3'-Phosphoadenylyl sulfate; Adenosine 3',5'-bisphosphate; Sulfate; L-Glutamine; ITP; Urea; IDP; D-Ribose 5-phosphate; 5-Phospho-alpha-D-ribose 1-diphosphate; IMP; dATP; GMP; Adenine; Carbamoyl phosphate; dADP; Oxalate; Adenosine; Adenylyl sulfate; Guanine; Hypoxanthine; dGTP; HCO3-; Inosine; ADP-ribose; Deoxyguanosine; dAMP; dGDP; dGMP; Urate; Xanthine; Guanosine; Allantoate; Deoxyadenosine; 3',5'-Cyclic AMP; (S)-Ureidoglycolate; alpha-D-Ribose 1-phosphate; Xanthosine 5'-phosphate; XTP; Oxalureate; 3',5'-Cyclic GMP; Guanosine 3',5'-bis(diphosphate); P1,P4-Bis(5'-adenosyl)tetraphosphate; P1,P4-Bis(5'-guanosyl) tetraphosphate; dIDP; dITP; 3'-AMP; Oxamate; Xanthosine; (S)-Ureidoglycine; (R)(-)-Allantoin; (S)-Allantoin; 2',3'-Cyclic AMP; N-Formiminoglycine; 5-Phosphoribosylamine; Aminoimidazole ribotide; Adenosine tetraphosphate; Inosine 5'-tetraphosphate; N6-(1,2-Dicarboxyethyl)-AMP; 5'-Phosphoribosylglycinamide; 5-Amino-4-imidazolecarboxyamide; 5'-Phosphoribosyl-N-formylglycinamide; P1,P4-Bis(5'-xanthosyl) tetraphosphate; Guanosine 3'-diphosphate 5'-triphosphate; 2-(Formamido)-N1-(5'-phosphoribosyl)acetamidine; 1-(5'-Phosphoribosyl)-5-amino-4-imidazolecarboxamide; 1-(5'-Phosphoribosyl)-5-formamido-4-imidazolecarboxamide; 1-(5-Phospho-D-ribosyl)-5-amino-4-imidazolecarboxylate; 1-(5'-Phosphoribosyl)-5-amino-4-(N-succinocarboxamide)-imidazole; 5-Aminoimidazole; Deoxyinosine; Urate-3-ribonucleoside; 5-Ureido-4-imidazole carboxylate; 5-Amino-4-imidazole carboxylate; Acetyl adenylate; Guanosine 3'-phosphate; 2',3'-Cyclic GMP; Imidazolone; 2'-Deoxyinosine 5'-phosphate; P1,P3-Bis(5'-adenosyl) triphosphate; 5'-Benzoylphosphoadenosine; 5'-Butyrylphosphoinosine; 5-Hydroxyisourate; 5-Hydroxy-2-oxo-4-ureido-2,5-dihydro-1H-imidazole-5-carboxylate; 5-Carboxyamino-1-(5-phospho-D-ribosyl)imidazole; N6-Succino-2-amino-2'-deoxyadenylate; dZMP; dZDP; dZTP; 8-Hydroxyadenine; 2,8-Dihydroxyadenine

[Modules complete in this genome]
* De novo purine biosynthesis, PRPP + glutamine => IMP (M00048)
* Adenine ribonucleotide biosynthesis, IMP => ADP,ATP (M00049)
* Guanine ribonucleotide biosynthesis, IMP => GDP,GTP (M00050)
* Deoxyribonucleotide biosynthesis, ADP/GDP/CDP/UDP => dATP/dGTP/dCTP/dUTP (M00053)
* PRPP biosynthesis, ribose-5P => PRPP (M00005)

[Related pathways]
* Pentose phosphate pathway; Arginine biosynthesis; Alanine, aspartate and glutamate metabolism; Glycine, serine and threonine metabolism; Histidine metabolism; Glyoxylate and dicarboxylate metabolism; Thiamine metabolism; Riboflavin metabolism; Folate biosynthesis
